One subsystem of Gut microbiome atlas model msp_1245, a genome-scale metabolic model of Parvimonas sp. KA00067 (metagenomic species pangenome msp_1245): 26 reactions.
The model file names no subsystems; reactions are grouped by the subsystem or pathway that their identifiers have in BiGG, VMH, KEGG or MetaCyc, so a group may be only a fragment of its pathway.

1. L-Serine hydro-lyase (deaminating), EC 4.3.1.17
   L-Serine ⇌ H2O + Dehydroalanine  (cytosol)

2. L-Cysteine L-homocysteine-lyase (deaminating), EC 4.1.99.1, 4.4.1.1, 4.4.1.8
   H2O + L-Cysteine → NH3 + Pyruvate + H2S  (cytosol)

3. L-Cystine Lysteine-lyase (deaminating), EC 4.4.1.1, 4.4.1.8
   H2O + L-Cystine ⇌ NH3 + Pyruvate + Thiocysteine  (cytosol)

4. O-Acetyl-L-homoserine acetate-lyase (adding methanethiol), EC 2.5.1.49, 4.2.99.8, 4.2.99.10
   H2S + O-Acetyl-L-homoserine → Acetate + H+ + Homocysteine  (cytosol)

5. O-Acetyl-L-homoserine succinate-lyase (adding cysteine), EC 2.5.1.49, 4.2.99.9
   L-Cysteine + O-Acetyl-L-homoserine ⇌ Acetate + Cystathionine  (cytosol)

6. 5-Methyltetrahydropteroyltri-L-glutamate:L-homocysteine, EC 2.1.1.14
   5-Methyltetrahydropteroyltri-L-glutamate + Homocysteine → L-Methionine + Tetrahydropteroyltri-L-glutamate  (cytosol)

7. ATP:L-methione S-adenosyltransferase, EC 2.5.1.6
   H2O + ATP + L-Methionine ⇌ Phosphate + PPi + S-Adenosyl-L-methionine  (cytosol)

8. S-Adenosyl-L-methionine:DNA (cytosine-5-)-methyltransferase, EC 2.1.1.37
   S-Adenosyl-L-methionine + DNA cytosine → S-Adenosyl-homocysteine + H+ + DNA 5-methylcytosine  (cytosol)

9. S-Adenosyl-L-homocysteine homocysteinylribohydrolase, EC 3.2.2.9
   H2O + S-Adenosyl-homocysteine ⇌ Adenine + S-Ribosylhomocysteine  (cytosol)

10. Methylthioadenosine methylthioribohydrolase, EC 3.2.2.16, 3.2.2.9
   H2O + 5-Methylthioadenosine ⇌ Adenine + 5-Methylthio-D-ribose  (cytosol)

11. 5'-Methylthioadenosine:orthophosphate, EC 2.4.2.28
   Phosphate + H+ + 5-Methylthioadenosine ⇌ Adenine + methylthioribose-1-phosphate  (cytosol)

12. 5-Methylthio-5-deoxy-D-ribose-1-phosphate ketol-isomerase, EC 5.3.1.23
   methylthioribose-1-phosphate ⇌ methylthioribulose-1-phosphate  (cytosol)

13. S-Methyl-5-thio-D-ribulose-1-phosphate hydro-lyase, EC 4.2.1.109
   methylthioribulose-1-phosphate → H2O + 2,3-diketo5-methylthio-1-phosphopentane  (cytosol)

14. L-Methionine methanethiol-lyase (deaminating), EC 4.4.1.11
   H2O + L-Methionine ⇌ NH3 + 2-Oxobutyrate + MTTL  (cytosol)

15. O-Succinyl-L-homoserine succinate-lyase (adding cysteine), EC 2.5.1.48, 4.2.99.9, 2.5.1.-
   H2S + O-Succinyl-L-homoserine → Succinate + H+ + Homocysteine  (cytosol)

16. L-Cysteine:oxygen oxidoreductase, EC 1.13.11.20
   O2 + L-Cysteine → H+ + 3-Sulfinoalanine  (cytosol)

17. Acetyl-CoA:L-homoserine O-acetyltransferase, EC 2.3.1.31
   Acetyl-CoA + L-Homoserine → CoA + O-Acetyl-L-homoserine  (cytosol)

18. O-Acetyl-L-homoserine acetate-lyase (adding methanethiol), EC 2.5.1.49
   H2S2O3 + O-Acetyl-L-homoserine + trdrd → Acetate + Sulfite + Homocysteine + trdox  (cytosol)

19. 3-Mercaptopyruvate:cyanide sulfurtransferase, EC 2.8.1.2
   Sulfite + Mercaptopyruvate → Pyruvate + H+ + H2S2O3  (cytosol)

20. Succinyl-CoA:L-homoserine O-succinyltransferase, EC 2.3.1.46
   Succinyl-CoA + L-Homoserine → CoA + O-Succinyl-L-homoserine  (cytosol)

21. O-Succinyl-L-homoserine succinate-lyase (adding cysteine), EC 2.5.1.48, 4.2.99.9
   H2O + O-Succinyl-L-homoserine → NH3 + Succinate + H+ + 2-Oxobutyrate  (cytosol)

22. L-methionine:oxidized-thioredoxin S-oxidoreductase, EC 1.8.4.13, 1.8.4.14
   L-Methionine S-oxide + trdrd → H2O + L-Methionine + trdox  (cytosol)

23. L-Cysteine:2-oxoglutarate aminotransferase, EC 2.6.1.3, 2.6.1.1
   2-Oxoglutarate + L-Cysteine ⇌ L-Glutamate + Mercaptopyruvate  (cytosol)

24. L-Cysteate:2-oxoglutarate aminotransferase, EC 2.6.1.1
   2-Oxoglutarate + L-Cysteate ⇌ L-Glutamate + 3-Sulfopyruvate  (cytosol)

25. 3-Sulfino-L-alanine:2-oxoglutarate aminotransferase, EC 2.6.1.1
   L-Glutamate + 3-Sulfinopyruvate → 2-Oxoglutarate + 3-Sulfinoalanine  (cytosol)

26. (R)-2-Hydroxyacid:NAD+ oxidoreductase, EC 1.1.1.272
   NADH + H+ + 3-Sulfopyruvate → NAD + (S)-3-Sulfolactate  (cytosol)

Subsystem: Cysteine and methionine metabolism